A KEGG organism pathway
Organism: Phyllobacterium meliloti (Prokaryotes > Bacteria > Alphaproteobacteria > Phyllobacterium)
The steps and any description are KEGG's general ones. This genome's genes are matched to them by orthology.
Only part of this genome's gene assignments is listed here.

Genes
  secA (LLE53_017945): preprotein translocase subunit SecA [K03070; EC 7.4.2.8]
  secB (LLE53_015255): preprotein translocase subunit SecB [K03071]
  secE (LLE53_005475): preprotein translocase subunit SecE [K03073]
  secG (LLE53_006595): preprotein translocase subunit SecG [K03075]
  secY (LLE53_005670): preprotein translocase subunit SecY [K03076]
  ffh (LLE53_015975): signal recognition particle subunit SRP54 [K03106; EC 3.6.5.4]
  ftsY (LLE53_015575): fused signal recognition particle receptor [K03110]
  tatB (LLE53_004905): sec-independent protein translocase protein TatB [K03117]
  tatC (LLE53_004910): sec-independent protein translocase protein TatC [K03118]
  yajC (LLE53_004940): preprotein translocase subunit YajC [K03210]
  yidC (LLE53_012930): YidC/Oxa1 family membrane protein insertase [K03217]
  sctJ (LLE53_020800): type III secretion protein J [K03222]
  sctL (LLE53_020810): type III secretion protein L [K03223]
  sctS (LLE53_020835): type III secretion protein S [K03227]
  sctT (LLE53_020840): type III secretion protein T [K03228]
  sctV (LLE53_020760): type III secretion protein V [K03230]
  LLE53_020910: HlyD family type I secretion periplasmic adaptor subunit [K11003]
  LLE53_020915: type I secretion system permease/ATPase [K11004]
  tssM (LLE53_023110): type VI secretion system protein ImpL [K11891]
  tssL (LLE53_023115): type VI secretion system protein ImpK [K11892]
  vgrG (LLE53_004150): type VI secretion system secreted protein VgrG [K11904]
  vgrG (LLE53_011955): type VI secretion system secreted protein VgrG [K11904]
  vgrG (LLE53_022760): type VI secretion system secreted protein VgrG [K11904]
  tssJ (LLE53_023125): type VI secretion system protein VasD [K11906]
  tssH (LLE53_023205): type VI secretion system protein VasG [K11907]
  secD (LLE53_002645): SecD/SecF fusion protein [K12257]
  secD (LLE53_004945): SecD/SecF fusion protein [K12257]
  LLE53_004825: TolC family outer membrane protein [K12340]
  LLE53_010600: TolC family outer membrane protein [K12340]

Name of this pathway: Bacterial secretion system - Phyllobacterium meliloti
KEGG pathway pmel03070
Class: Environmental Information Processing > Membrane transport
